Organism: Anthoceros agrestis
Source: MapMan bin assignment (PLAZA 5.0)

Genes assigned to this bin (1):
- AagrBONN_evm.TU.Sc2ySwM_117.1069

MapMan bin: Protein biosynthesis > ribosome biogenesis > large ribosomal subunit (LSU) > LSU proteome > component RPL26
Identifier: 17.1.2.1.26
Parent bin: Protein biosynthesis > ribosome biogenesis > large ribosomal subunit (LSU) > LSU proteome
